Sulfur relay system - Fulvivirga lutea
KEGG pathway fuv04122
Organism: Fulvivirga lutea (Prokaryotes > Bacteria > Bacteroidota > Fulvivirga)
Projected from a reference pathway through KEGG orthologs, so not all of it need apply to this organism.
Class: Genetic Information Processing > Folding, sorting and degradation

[Interactions and regulation (reference wiring, genes placed by orthology)]
moaD binds JR347_13530 [moeZR].
moaD activates JR347_10285 [MOCS2B].
JR347_04605 [iscS] activates JR347_13530 [moeZR].

[Genes]
JR347_04605: cysteine desulfurase [K04487; EC 2.8.1.7]
mnmA (JR347_08095): tRNA 2-thiouridine(34) synthase MnmA [K00566; EC 2.8.1.13]
JR347_10285: molybdenum cofactor biosynthesis protein MoaE [K03635; EC 2.8.1.12]
moaA (JR347_10275): GTP 3',8-cyclase MoaA [K03639; EC 4.1.99.22]
moaD (JR347_10280): molybdopterin converting factor subunit 1 [K03636]
JR347_13530: ThiF family adenylyltransferase [K21147; EC 2.7.7.80, 2.7.7.-, 2.8.1.11, 2.8.1.-]
moaC (JR347_10295): cyclic pyranopterin monophosphate synthase MoaC [K03637; EC 4.6.1.17]
mog (JR347_11270): molybdopterin adenylyltransferase [K03831; EC 2.7.7.75]
